Oxidative phosphorylation - Mycobacterium intracellulare MOTT-02
KEGG pathway mit00190
Organism: Mycobacterium intracellulare MOTT-02 (Prokaryotes > Bacteria > Actinomycetota > Mycobacterium)
The steps and any description are KEGG's general ones. This genome's genes are matched to them by orthology.
Class: Metabolism > Energy metabolism

Reactions:
Succinate + Quinone => Fumarate + Hydroquinone. Quinone + Succinate <=> Hydroquinone + Fumarate (R02164, EC 1.3.5.1). Catalysed by succinate dehydrogenase flavoprotein subunit: OCO_41650, OCO_48170; succinate dehydrogenase iron-sulfur subunit: OCO_19630, OCO_41660, OCO_48180; succinate dehydrogenase cytochrome b subunit: OCO_41630; succinate dehydrogenase membrane anchor subunit: OCO_41640.
Ubiquinone + NADH + H+ => Ubiquinol + NAD+. Ubiquinone + NADH + H+ + 4 H+ <=> Ubiquinol + NAD+ + 4 H+ (R11945, EC 7.1.1.2). Catalysed by NADH-quinone oxidoreductase subunit A: OCO_38850; NADH-quinone oxidoreductase subunit B: OCO_38860; NADH-quinone oxidoreductase subunit C: OCO_38870; NADH-quinone oxidoreductase subunit D: OCO_38880; NADH-quinone oxidoreductase subunit E: OCO_38890; NADH-quinone oxidoreductase subunit F: OCO_38900; NADH-quinone oxidoreductase subunit G: OCO_38910; NADH-quinone oxidoreductase subunit H: OCO_38920; NADH-quinone oxidoreductase subunit I: OCO_38930; NADH-quinone oxidoreductase subunit J: OCO_38940; NADH-quinone oxidoreductase subunit K: OCO_38950; NADH-quinone oxidoreductase subunit L: OCO_38960; NADH-quinone oxidoreductase subunit M: OCO_38970; NADH-quinone oxidoreductase subunit N: OCO_38980.

Other genes on the map:
OCO_26980: DoxD family protein/pyridine nucleotide-disulfide oxidoreductase [K03885; EC 1.6.5.9]
OCO_39420: hypothetical protein [K03885; EC 1.6.5.9]
OCO_46830: DoxD family protein/pyridine nucleotide-disulfide oxidoreductase [K03885; EC 1.6.5.9]
OCO_10020: dehydrogenase [K03885; EC 1.6.5.9]
OCO_22460: putative ubiquinol-cytochrome c reductase, iron-sulfur subunit QcrA [K03890; EC 7.1.1.8]
OCO_22450: cytochrome b6 [K03891; EC 7.1.1.8]
OCO_22470: qcrC [K03889; EC 7.1.1.8]
OCO_31800: protoheme IX farnesyltransferase [K02257; EC 2.5.1.141]
OCO_22420: cytochrome c oxidase polypeptide 4 [K27109; EC 7.1.1.9]
OCO_22480: cytochrome c oxidase, subunit 3 [K02276; EC 7.1.1.9]
OCO_37340: ctaD [K02274; EC 7.1.1.9]
OCO_22410: cytochrome c oxidase, subunit 2 [K02275; EC 7.1.1.9]
OCO_31780: hypothetical protein [K02259; EC 1.17.99.9]
OCO_30050: cytochrome D ubiquinol oxidase subunit 1 [K00425; EC 7.1.1.7]
OCO_30060: cytochrome D ubiquinol oxidase, subunit II [K00426; EC 7.1.1.7]
OCO_15870: F0F1 ATP synthase subunit alpha [K02111; EC 7.1.2.2, 7.2.2.1]
OCO_15890: F0F1 ATP synthase subunit beta [K02112; EC 7.1.2.2, 7.2.2.1]
OCO_15880: F0F1 ATP synthase subunit gamma [K02115]
OCO_15860: F0F1 ATP synthase subunit delta [K02109, K02113]
OCO_15900: F0F1 ATP synthase subunit epsilon [K02114]
OCO_15830: F0F1 ATP synthase subunit A [K02108]
OCO_15850: F0F1 ATP synthase subunit B [K02109]
OCO_15840: ATP synthase F0 sector subunit C [K02110]
OCO_04400: inorganic pyrophosphatase [K01507; EC 3.6.1.1]
OCO_36540: polyphosphate kinase [K00937; EC 2.7.4.1]

Modules complete in this genome:
NADH:quinone oxidoreductase, prokaryotes (M00144)
Succinate dehydrogenase, prokaryotes (M00149)
Cytochrome bc1 complex respiratory unit (M00151)
Cytochrome c oxidase, prokaryotes (M00155)
F-type ATPase, prokaryotes and chloroplasts (M00157)
